MapMan bin: RNA processing > RNA modification > pseudouridylation
Species: Durio zibethinus
Database: MapMan bin assignment (PLAZA 5.0)
Identifier: 16.5.3
Parent bin: RNA processing > RNA modification
Child terms with annotated genes: RNA processing > RNA modification > pseudouridylation > tRNA pseudouridine synthase (TruA) (6); RNA processing > RNA modification > pseudouridylation > tRNA pseudouridine synthase (TruB) (1); RNA processing > RNA modification > pseudouridylation > tRNA pseudouridine synthase (TruD) (1); RNA processing > RNA modification > pseudouridylation > dual-specificity tRNA/rRNA pseudouridine synthase (RluA) (7); RNA processing > RNA modification > pseudouridylation > tRNA pseudouridine synthase (Pus10) (1)

RNA processing > RNA modification > pseudouridylation > tRNA pseudouridine synthase (TruA) (6):
Duzib151G0010, Duzib168G0394, Duzib106G0676, Duzib093G0465, Duzib170G0999, Duzib132G0056

RNA processing > RNA modification > pseudouridylation > tRNA pseudouridine synthase (TruB) (1):
Duzib147G1299

RNA processing > RNA modification > pseudouridylation > tRNA pseudouridine synthase (TruD) (1):
- Duzib177G1000

RNA processing > RNA modification > pseudouridylation > dual-specificity tRNA/rRNA pseudouridine synthase (RluA) (7):
- Duzib052G0356
- Duzib084G0308
- Duzib093G0969
- Duzib106G0039
- Duzib177G0147
- Duzib235G0523
- Duzib235G1501

RNA processing > RNA modification > pseudouridylation > tRNA pseudouridine synthase (Pus10) (1):
Duzib093G0711
